Organism: Rattus norvegicus (translated from human by orthology)

Regulation collected from pathway and interaction resources:
- Furin acts on [this gene product] [HPRD, HPRD-phos; PMID 10373500]
- Hnf4a acts on [this gene product] [SPIKE; PMID 18163890]
- A0A0G2JSI8 regulates transcription of [this gene product] [HTRIdb; PMID 20610535]
- Erg induces transcription of [this gene product] [SIGNOR, TRRUST, DoRothEA confidence D; PMID 19396168]
- Ezh2 represses transcription of [this gene product] [TRRUST; PMID 22514714]
- Pgr induces transcription of [this gene product] [ExTRI, NTNU.Curated; PMID 15256533]
- Transcription factors without a cited paper, each regulates transcription of [this gene product]: Hnf4a [TFe, DoRothEA confidence A]

Target: Adamts1
Identifier: F7FAV8